# RNA biosynthesis > RNA polymerase II-dependent transcription > transcription co-activation > TFIId complex > component TAF15

Organism: Arabidopsis thaliana
Source: MapMan bin assignment (PLAZA 5.0)

Genes assigned to this bin (1):
- TAF15 (TBP-associated factor 15)

Identifier: 15.3.4.2.10
Parent bin: RNA biosynthesis > RNA polymerase II-dependent transcription > transcription co-activation > TFIId complex
